Organism: Dryobates pubescens. Proteins placed by automatic annotation (unreviewed entries).

Other members. Genes: N307_12638 (A0A093GZE4)

Pathway: dopamine biosynthesis (catecholamine biosynthesis) in Dryobates pubescens.
